Pathway: RNA degradation - Mycolicibacterium aurum
KEGG pathway mauu03018
Organism: Mycolicibacterium aurum (Prokaryotes > Bacteria > Actinomycetota > Mycolicibacterium)
The steps and any description are KEGG's general ones. This genome's genes are matched to them by orthology.
Class: Genetic Information Processing > Folding, sorting and degradation

Genes
ppk (NCTC10437_01992): polyphosphate kinase 1 [K00937; EC 2.7.4.1]
pnp (NCTC10437_02203): polynucleotide phosphorylase/polyadenylase [K00962; EC 2.7.7.8]
cca (NCTC10437_05744): metal dependent phosphohydrolase [K00970; EC 2.7.7.19]
eno (NCTC10437_04492): enolase [K01689; EC 4.2.1.11]
rho (NCTC10437_04085): transcription termination factor Rho [K03628]
recQ_1 (NCTC10437_04996): ATP-dependent DNA helicase RecQ [K03654; EC 5.6.2.4]
dnaK_3 (NCTC10437_00467): molecular chaperone DnaK [K04043]
groEL_1 (NCTC10437_00618): chaperonin GroEL [K04077; EC 5.6.1.7]
groEL_2 (NCTC10437_01213): chaperonin GroEL [K04077; EC 5.6.1.7]
deaD (NCTC10437_04198): DNA/RNA helicase, superfamily II [K05592; EC 5.6.2.7]
rng (NCTC10437_03726): ribonuclease [K08300; EC 3.1.26.12]
NCTC10437_00631: polyphosphate kinase 2, PA0141 family [K22468; EC 2.7.4.34]
pvdS (NCTC10437_01469): transcriptional regulator PVDS (RNA polymerase sigma factor) [K22468; EC 2.7.4.34]
